A KEGG organism pathway
Organism: Herminiimonas arsenicoxydans (Prokaryotes > Bacteria > Betaproteobacteria > Herminiimonas)
Genes are placed on KEGG's reference pathway by orthology. The organism may not use every step.

[Reactions]
* 3-Oxo-OPC8-CoA => OPC6-CoA. OPC6-CoA + Acetyl-CoA <=> CoA + 3-Oxo-OPC8-CoA (R07891, EC 2.3.1.16). Catalysed by acetyl-CoA acyltransferase: fadA (HEAR2836).
* 3-Oxo-OPC6-CoA => OPC4-CoA. OPC4-CoA + Acetyl-CoA <=> CoA + 3-Oxo-OPC6-CoA (R07895, EC 2.3.1.16). Catalysed by acetyl-CoA acyltransferase: fadA.
* 3-Oxo-OPC4-CoA => (+)-7-Isojasmonic acid CoA. (+)-7-Isojasmonic acid CoA + Acetyl-CoA <=> CoA + 3-Oxo-OPC4-CoA (R07899, EC 2.3.1.16). Catalysed by acetyl-CoA acyltransferase: fadA.
* Phosphatidylcholine => (9Z,12Z,15Z)-Octadecatrienoic acid. Phosphatidylcholine + H2O <=> 2-Acyl-sn-glycero-3-phosphocholine + (9Z,12Z,15Z)-Octadecatrienoic acid (R07860, EC 3.1.1.32). Catalysed by cGAMP-activated phospholipase: HEAR2202.

Name of this pathway: alpha-Linolenic acid metabolism - Herminiimonas arsenicoxydans
KEGG pathway har00592
Class: Metabolism > Lipid metabolism
